One subsystem of MMR (Mouse-GEM), a genome-scale metabolic model of Mus musculus: 169 reactions and 34 genes.

- glucosyl-(alpha-D-mannosyl)6-beta-D-mannosyl-diacetylchitobiosyl-L-asparagine (protein) [endoplasmic reticulum] => glucosyl-(alpha-D-mannosyl)6-beta-D-mannosyl-diacetylchitobiosyl-L-asparagine (protein) [Golgi apparatus]. HMR_7294, no gene assigned.
- (alpha-D-Glucosyl)3-(alpha-D-mannosyl)8-beta-D-mannosyl-diacetylchitobiosyl-L-asparagine (protein) [endoplasmic reticulum] => (alpha-D-Glucosyl)3-(alpha-D-mannosyl)8-beta-D-mannosyl-diacetylchitobiosyl-L-asparagine (protein) [Golgi apparatus]. HMR_7295, no gene assigned.
- (alpha-D-Glucosyl)2-(alpha-D-mannosyl)8-beta-D-mannosyl-diacetylchitobiosyl-L-asparagine (protein) [endoplasmic reticulum] => (alpha-D-Glucosyl)2-(alpha-D-mannosyl)8-beta-D-mannosyl-diacetylchitobiosyl-L-asparagine (protein) [Golgi apparatus]. HMR_7296, no gene assigned.
- (alpha-D-Glucosyl)-(alpha-D-mannosyl)8-beta-D-mannosyl-diacetylchitobiosyl-L-asparagine (protein) [endoplasmic reticulum] => (alpha-D-Glucosyl)-(alpha-D-mannosyl)8-beta-D-mannosyl-diacetylchitobiosyl-L-asparagine (protein) [Golgi apparatus]. HMR_7297, no gene assigned.
- glucosyl-(alpha-D-mannosyl)7-beta-D-mannosyl-diacetylchitobiosyl-L-asparagine, isoform B (protein) [endoplasmic reticulum] => glucosyl-(alpha-D-mannosyl)7-beta-D-mannosyl-diacetylchitobiosyl-L-asparagine, isoform B (protein) [Golgi apparatus]. HMR_7298, no gene assigned.
- glucosyl-(alpha-D-mannosyl)7-beta-D-mannosyl-diacetylchitobiosyl-L-asparagine, isoform C (protein) [endoplasmic reticulum] => glucosyl-(alpha-D-mannosyl)7-beta-D-mannosyl-diacetylchitobiosyl-L-asparagine, isoform C (protein) [Golgi apparatus]. HMR_7299, no gene assigned.
- (alpha-D-mannosyl)7-beta-D-mannosyl-diacetylchitobiosyl-L-asparagine, isoform B (protein) [endoplasmic reticulum] => (alpha-D-mannosyl)7-beta-D-mannosyl-diacetylchitobiosyl-L-asparagine, isoform B (protein) [Golgi apparatus]. HMR_7300, no gene assigned.
- activation-ppara [cytosol] => activation-ppara [endoplasmic reticulum]. HMR_0026, encoded by Cyp1a1 or Cyp4a10 or Cyp7a1 or Fads1 or Fdft1 or Hmgcr or Ugt1a9.
- 3alpha,7alpha,12alpha-trihydroxy-5beta-cholestanate [cytosol] <=> 3alpha,7alpha,12alpha-trihydroxy-5beta-cholestanate [endoplasmic reticulum]. HMR_1619, no gene assigned.
- 25(R)THCA-CoA [cytosol] <=> 25(R)THCA-CoA [endoplasmic reticulum]. 7Alpha-Hydroxycholest-4-En-3-One 12Alpha-Hydroxylase (EC 1.14.13.95), encoded by Cyp8b1.
- 3alpha,7alpha-dihydroxy-5beta-cholestanate [cytosol] <=> 3alpha,7alpha-dihydroxy-5beta-cholestanate [endoplasmic reticulum]. HMR_1695, no gene assigned.
- chenodeoxycholoyl-CoA [cytosol] <=> chenodeoxycholoyl-CoA [endoplasmic reticulum]. HMR_1725, no gene assigned.
- cholate [cytosol] <=> cholate [endoplasmic reticulum]. HMR_1850, no gene assigned.
- chenodiol [cytosol] <=> chenodiol [endoplasmic reticulum]. HMR_1854, no gene assigned.
- (alpha-D-mannosyl)8-beta-D-mannosyl-diacetylchitobiosyl-L-asparagine (protein) [endoplasmic reticulum] => (alpha-D-mannosyl)8-beta-D-mannosyl-diacetylchitobiosyl-L-asparagine (protein) [Golgi apparatus]. HMR_7307, no gene assigned.
- 5beta-cholestan-3alpha,7alpha,12alpha-triol [cytosol] <=> 5beta-cholestan-3alpha,7alpha,12alpha-triol [endoplasmic reticulum]. HMR_1809, no gene assigned.
- cholesterol-ester pool [cytosol] <=> cholesterol-ester pool [endoplasmic reticulum]. HMR 0020, no gene assigned.
- PC-LD pool [cytosol] <=> PC-LD pool [endoplasmic reticulum]. HMR_0461, encoded by Pctp.
- 2-lysolecithin pool [cytosol] <=> 2-lysolecithin pool [endoplasmic reticulum]. HMR_0462, no gene assigned.
- PE-LD pool [cytosol] <=> PE-LD pool [endoplasmic reticulum]. HMR_0464, no gene assigned.
- PS-LD pool [cytosol] <=> PS-LD pool [endoplasmic reticulum]. HMR_0466, no gene assigned.
- PI pool [cytosol] <=> PI pool [endoplasmic reticulum]. HMR 0467, no gene assigned.
- TAG-LD pool [cytosol] <=> TAG-LD pool [endoplasmic reticulum]. HMR_0664, encoded by Dagla or Daglb.
- ceramide pool [cytosol] <=> ceramide pool [endoplasmic reticulum]. HMR_0730, encoded by Cert1 [Col4a3bp] or Csnk1g2 or Ppm1l or Prkd1 or Vapa or Vapb.
- glucosylceramide pool [cytosol] => glucosylceramide pool [endoplasmic reticulum]. HMR_0768, no gene assigned.
- SM pool [cytosol] <=> SM pool [endoplasmic reticulum]. HMR 0771, no gene assigned.
- 5(S)-HETE [cytosol] => 5(S)-HETE [endoplasmic reticulum]. HMR 0966, no gene assigned.
- GSH [cytosol] <=> GSH [endoplasmic reticulum]. HMR_1035, no gene assigned.
- 5-oxo-6-trans-LTB4 [cytosol] <=> 5-oxo-6-trans-LTB4 [endoplasmic reticulum]. HMR_1143, no gene assigned.
- 5-oxo-(6E)-12-epi-LTB4 [cytosol] <=> 5-oxo-(6E)-12-epi-LTB4 [endoplasmic reticulum]. HMR_1189, no gene assigned.
- 10,11-dihydro-20-trihydroxy-LTB4 [endoplasmic reticulum] => 10,11-dihydro-20-trihydroxy-LTB4 [cytosol]. HMR_1240, no gene assigned.
- 20-CoA-20-oxo-LTB4 [cytosol] <=> 20-CoA-20-oxo-LTB4 [endoplasmic reticulum]. HMR_1252, no gene assigned.
- 10,11-dihydro-LTB4-CoA [cytosol] => 10,11-dihydro-LTB4-CoA [endoplasmic reticulum]. HMR_1269, no gene assigned.
- prostaglandin I2 [cytosol] <=> prostaglandin I2 [endoplasmic reticulum]. HMR_1309, no gene assigned.
- prostaglandin H2 [cytosol] <=> prostaglandin H2 [endoplasmic reticulum]. HMR 1311, no gene assigned.
- thromboxane B2 [cytosol] <=> thromboxane B2 [endoplasmic reticulum]. HMR 1316, no gene assigned.
- prostaglandin D2 [cytosol] <=> prostaglandin D2 [endoplasmic reticulum]. HMR 1331, no gene assigned.
- 2 H+ [cytosol] + prostaglandin G1 [cytosol] <=> H2O [endoplasmic reticulum] + prostaglandin H1 [cytosol]. Prostaglandin-Endoperoxide Synthase (EC 1.14.99.1), encoded by Ptgs1 or Ptgs2.
- cholesterol [cytosol] <=> cholesterol [endoplasmic reticulum]. HMR_1530, no gene assigned.
- 7alpha-hydroxycholest-4-en-3-one [cytosol] <=> 7alpha-hydroxycholest-4-en-3-one [endoplasmic reticulum]. HMR_1672, no gene assigned.
- pregnenolone [cytosol] <=> pregnenolone [endoplasmic reticulum]. HMR_1937, no gene assigned.
- cortisol [cytosol] <=> cortisol [endoplasmic reticulum]. HMR_1998, no gene assigned.
- estrone [cytosol] <=> estrone [endoplasmic reticulum]. HMR_2039, no gene assigned.
- estrone-2,3-quinone [cytosol] <=> estrone-2,3-quinone [endoplasmic reticulum]. HMR_2066, no gene assigned.
- estrone-3,4-quinone [cytosol] <=> estrone-3,4-quinone [endoplasmic reticulum]. HMR_2081, no gene assigned.
- 17beta-estradiol-3,4-quinone [cytosol] <=> 17beta-estradiol-3,4-quinone [endoplasmic reticulum]. HMR_2092, no gene assigned.
- 17beta-estradiol-2,3-quinone [cytosol] <=> 17beta-estradiol-2,3-quinone [endoplasmic reticulum]. HMR_2103, no gene assigned.
- leukotriene B5 [cytosol] <=> leukotriene B5 [endoplasmic reticulum]. HMR_2554, no gene assigned.
- EPA [cytosol] <=> EPA [endoplasmic reticulum]. HMR 2569, no gene assigned.
- 6-phospho-D-gluconate [cytosol] <=> 6-phospho-D-gluconate [endoplasmic reticulum]. HMR 3953, no gene assigned.
- UDP-glucuronate [cytosol] <=> UDP-glucuronate [endoplasmic reticulum]. HMR_4123, no gene assigned.
- UDP-glucuronate [cytosol] + UMP [endoplasmic reticulum] <=> UDP-glucuronate [endoplasmic reticulum] + UMP [cytosol]. HMR_4880, encoded by Slc35d1.
- UDP-xylose [endoplasmic reticulum] + UMP [cytosol] => UDP-xylose [cytosol] + UMP [endoplasmic reticulum]. HMR_4126, no gene assigned.
- UDP-glucose [cytosol] + UMP [endoplasmic reticulum] <=> UDP-glucose [endoplasmic reticulum] + UMP [cytosol]. HMR_4879, no gene assigned.
- UDP-glucose [cytosol] <=> UDP-glucose [endoplasmic reticulum]. HMR_4878, no gene assigned.
- UMP [cytosol] <=> UMP [endoplasmic reticulum]. HMR_8859, no gene assigned.
- UDP-N-acetylglucosamine [cytosol] + UMP [endoplasmic reticulum] => UDP-N-acetylglucosamine [endoplasmic reticulum] + UMP [cytosol]. HMR_4881, encoded by Slc35d2.
- UDP-galactose [cytosol] + UMP [endoplasmic reticulum] => UDP-galactose [endoplasmic reticulum] + UMP [cytosol]. HMR 6385, encoded by Slc35a2.
- bilirubin [cytosol] <=> bilirubin [endoplasmic reticulum]. HMR_4765, no gene assigned.
- bilirubin [cytosol] + Na+ [cytosol] <=> bilirubin [endoplasmic reticulum] + Na+ [endoplasmic reticulum]. HMR_5004, no gene assigned.
- AMP [cytosol] + ATP [endoplasmic reticulum] <=> AMP [endoplasmic reticulum] + ATP [cytosol]. HMR_4846, no gene assigned.
- glucose-6-phosphate [cytosol] <=> glucose-6-phosphate [endoplasmic reticulum]. HMR_4856, encoded by Gpi1 or Slc37a4.
- inositol [cytosol] => inositol [endoplasmic reticulum]. HMR_4860, no gene assigned.
- ribose-5-phosphate [cytosol] <=> ribose-5-phosphate [endoplasmic reticulum]. HMR_4876, no gene assigned.
- ribulose-5-phosphate [cytosol] <=> ribulose-5-phosphate [endoplasmic reticulum]. HMR_4877, no gene assigned.
- H2O [cytosol] <=> H2O [endoplasmic reticulum]. HMR_4883, no gene assigned.
- O2 [cytosol] <=> O2 [endoplasmic reticulum]. HMR_4894, no gene assigned.
- ADP [endoplasmic reticulum] + ATP [cytosol] => ADP [cytosol] + ATP [endoplasmic reticulum]. HMR_4906, no gene assigned.
- CoA [cytosol] <=> CoA [endoplasmic reticulum]. HMR_4913, no gene assigned.
- CO2 [cytosol] <=> CO2 [endoplasmic reticulum]. HMR_4917, no gene assigned.
- CMP [cytosol] <=> CMP [endoplasmic reticulum]. HMR_4941, no gene assigned.
- formate [cytosol] <=> formate [endoplasmic reticulum]. HMR_4942, encoded by Slc19a1.
- N-acetylglucosamine [cytosol] <=> N-acetylglucosamine [endoplasmic reticulum]. HMR_4960, no gene assigned.
- N-acetyl-D-mannosamine [endoplasmic reticulum] => N-acetyl-D-mannosamine [cytosol]. HMR_5012, no gene assigned.
- glucose [cytosol] <=> glucose [endoplasmic reticulum]. HMR_5027, encoded by Slc2a1.
- apoB100 [cytosol] => apoB100 [endoplasmic reticulum]. HMR_5203, no gene assigned.
- apoA1 [cytosol] => apoA1 [endoplasmic reticulum]. HMR_5205, no gene assigned.
- apoE [cytosol] => apoE [endoplasmic reticulum]. HMR_5211, no gene assigned.
- H+ [cytosol] + Pi [cytosol] <=> H+ [endoplasmic reticulum] + Pi [endoplasmic reticulum]. HMR_5342, encoded by Slc17a3 or Slc17a7.
- PPi [cytosol] <=> PPi [endoplasmic reticulum]. HMR_5347, no gene assigned.
- CDP-choline [cytosol] <=> CDP-choline [endoplasmic reticulum]. HMR_5354, no gene assigned.
- glucose-6-phosphate [cytosol] + Pi [endoplasmic reticulum] => glucose-6-phosphate [endoplasmic reticulum] + Pi [cytosol]. HMR_6386, encoded by Slc37a4.
- Na+ [cytosol] + Pi [cytosol] <=> Na+ [endoplasmic reticulum] + Pi [endoplasmic reticulum]. HMR_6387, no gene assigned.
- Pi [endoplasmic reticulum] + PPi [cytosol] <=> Pi [cytosol] + PPi [endoplasmic reticulum]. HMR_6388, no gene assigned.
- alpha-tocotrienol [cytosol] <=> alpha-tocotrienol [endoplasmic reticulum]. HMR_6425, no gene assigned.
- 13-carboxy-alpha-tocotrienol [endoplasmic reticulum] => 13-carboxy-alpha-tocotrienol [cytosol]. HMR_6430, no gene assigned.
- gamma-tocotrienol [cytosol] <=> gamma-tocotrienol [endoplasmic reticulum]. HMR_6440, no gene assigned.
- 13-carboxy-gamma-tocotrienol [endoplasmic reticulum] => 13-carboxy-gamma-tocotrienol [cytosol]. HMR_6445, no gene assigned.
- gamma-tocopherol [cytosol] <=> gamma-tocopherol [endoplasmic reticulum]. HMR_6463, no gene assigned.
- 13-carboxy-gamma-tocopherol [cytosol] <=> 13-carboxy-gamma-tocopherol [endoplasmic reticulum]. HMR_6468, no gene assigned.
- alpha-tocopherol [cytosol] <=> alpha-tocopherol [endoplasmic reticulum]. HMR_6475, no gene assigned.
- 13-carboxy-alpha-tocopherol [endoplasmic reticulum] => 13-carboxy-alpha-tocopherol [cytosol]. HMR_6480, no gene assigned.
- retinol [cytosol] <=> retinol [endoplasmic reticulum]. HMR 6629, no gene assigned.
- triiodothyronine [cytosol] <=> triiodothyronine [endoplasmic reticulum]. HMR_6797, no gene assigned.
- iodide [cytosol] <=> iodide [endoplasmic reticulum]. HMR_6990, no gene assigned.
- dolichyl-phosphate [endoplasmic reticulum] => dolichyl-phosphate [cytosol]. HMR 7257, no gene assigned.
- dolichol [cytosol] <=> dolichol [endoplasmic reticulum]. HMR_7262, no gene assigned.
- dolichyl-phosphate-D-mannose [cytosol] => dolichyl-phosphate-D-mannose [endoplasmic reticulum]. HMR_7272, no gene assigned.
- G00006 [cytosol] => G00006 [endoplasmic reticulum]. HMR_7273, no gene assigned.
- estradiol-17beta 3-glucuronide [cytosol] <=> estradiol-17beta 3-glucuronide [endoplasmic reticulum]. HMR_7649, encoded by Slco1a5 or Slco1b2 or Slco1c1 or Slco4a1.
- SAM [cytosol] <=> SAM [endoplasmic reticulum]. HMR_7766, no gene assigned.
- SAH [cytosol] <=> SAH [endoplasmic reticulum]. HMR_7768, no gene assigned.
- NAD+ [endoplasmic reticulum] => NAD+ [cytosol]. HMR_7772, no gene assigned.
- NADH [cytosol] => NADH [endoplasmic reticulum]. HMR_7776, no gene assigned.
- AMP [cytosol] <=> AMP [endoplasmic reticulum]. HMR_7784, no gene assigned.
- L-carnitine [cytosol] <=> L-carnitine [endoplasmic reticulum]. HMR_2777, encoded by Slc22a5.
- zinc [cytosol] <=> zinc [endoplasmic reticulum]. HMR_9200, encoded by Slc39a7.
- FADH2 [cytosol] => FADH2 [endoplasmic reticulum]. HMR_7789, no gene assigned.
- FAD [endoplasmic reticulum] => FAD [cytosol]. HMR_7791, no gene assigned.
- 11-deoxycortisol [cytosol] <=> 11-deoxycortisol [endoplasmic reticulum]. HMR_7929, no gene assigned.
- 11-deoxycorticosterone [cytosol] <=> 11-deoxycorticosterone [endoplasmic reticulum]. HMR_7933, no gene assigned.
- estrone 3-sulfate [cytosol] <=> estrone 3-sulfate [endoplasmic reticulum]. HMR 7944, no gene assigned.
- pregnenolone sulfate [cytosol] <=> pregnenolone sulfate [endoplasmic reticulum]. HMR 7947, no gene assigned.
- cholesterol-sulfate [cytosol] <=> cholesterol-sulfate [endoplasmic reticulum]. HMR 7949, no gene assigned.
- dehydroepiandrosterone [cytosol] <=> dehydroepiandrosterone [endoplasmic reticulum]. HMR_7953, no gene assigned.
- testosterone [cytosol] <=> testosterone [endoplasmic reticulum]. HMR_7956, no gene assigned.
- 6beta-hydroxytestosterone [cytosol] <=> 6beta-hydroxytestosterone [endoplasmic reticulum]. HMR_7960, no gene assigned.
- estrone-glucuronide [cytosol] <=> estrone-glucuronide [endoplasmic reticulum]. HMR_7963, no gene assigned.
- androsterone-glucuronide [cytosol] <=> androsterone-glucuronide [endoplasmic reticulum]. HMR_7966, no gene assigned.
- estradiol-17beta [cytosol] <=> estradiol-17beta [endoplasmic reticulum]. HMR_7969, no gene assigned.
- etiocholan-3alpha-ol-17-one 3-glucuronide [cytosol] <=> etiocholan-3alpha-ol-17-one 3-glucuronide [endoplasmic reticulum]. HMR_7981, no gene assigned.
- estriol [cytosol] <=> estriol [endoplasmic reticulum]. HMR_7983, no gene assigned.
- 16-glucuronide-estriol [cytosol] <=> 16-glucuronide-estriol [endoplasmic reticulum]. HMR_7985, no gene assigned.
- 5-alpha-dihydrotestosterone [cytosol] <=> 5-alpha-dihydrotestosterone [endoplasmic reticulum]. HMR_7988, no gene assigned.
- 5alpha-dihydrotestosterone-glucuronide [cytosol] <=> 5alpha-dihydrotestosterone-glucuronide [endoplasmic reticulum]. HMR_7989, no gene assigned.
- N6,N6,N6-trimethyl-L-lysine [endoplasmic reticulum] => N6,N6,N6-trimethyl-L-lysine [cytosol]. HMR_8030, no gene assigned.
- ebastine [cytosol] <=> ebastine [endoplasmic reticulum]. HMR_8058, no gene assigned.
- hydroxylated-ebastine [cytosol] <=> hydroxylated-ebastine [endoplasmic reticulum]. HMR_8060, no gene assigned.
- sphingosine-1-phosphate [cytosol] <=> sphingosine-1-phosphate [endoplasmic reticulum]. HMR_8234, no gene assigned.
- sphingosine [cytosol] <=> sphingosine [endoplasmic reticulum]. HMR_8236, no gene assigned.
- sphinganine-1-phosphate [cytosol] <=> sphinganine-1-phosphate [endoplasmic reticulum]. HMR_8239, no gene assigned.
- acetaldehyde [cytosol] <=> acetaldehyde [endoplasmic reticulum]. HMR_8358, no gene assigned.
- glucosaminyl-acylphosphatidylinositol [cytosol] => glucosaminyl-acylphosphatidylinositol [endoplasmic reticulum]. HMR_8382, no gene assigned.
- choline [cytosol] <=> choline [endoplasmic reticulum]. HMR_8526, no gene assigned.
- LTD4 [cytosol] <=> LTD4 [endoplasmic reticulum]. HMR_8553, no gene assigned.
- androsterone [cytosol] <=> androsterone [endoplasmic reticulum]. HMR_8594, no gene assigned.
- carbamoyl-phosphate [cytosol] + Pi [cytosol] + PPi [cytosol] <=> carbamoyl-phosphate [endoplasmic reticulum] + Pi [endoplasmic reticulum] + PPi [endoplasmic reticulum]. HMR_8651, no gene assigned.
- retinoyl-glucuronide [endoplasmic reticulum] => retinoyl-glucuronide [cytosol]. HMR_8715, no gene assigned.
- 13-cis-retinoate [cytosol] => 13-cis-retinoate [endoplasmic reticulum]. HMR_8716, no gene assigned.
- 13-cis-retinoyl-glucuronide [endoplasmic reticulum] => 13-cis-retinoyl-glucuronide [cytosol]. HMR_8719, no gene assigned.
- retinoate [cytosol] => retinoate [endoplasmic reticulum]. HMR_8722, no gene assigned.
- sphinganine [cytosol] <=> sphinganine [endoplasmic reticulum]. HMR_8737, no gene assigned.
- testosterone glucuronide [cytosol] <=> testosterone glucuronide [endoplasmic reticulum]. HMR_8851, no gene assigned.
- thromboxane A2 [cytosol] <=> thromboxane A2 [endoplasmic reticulum]. HMR_8855, no gene assigned.
- glutamate [cytosol] <=> glutamate [endoplasmic reticulum]. HMR_8888, no gene assigned.
- 4-hydroxy-17beta-estradiol [cytosol] <=> 4-hydroxy-17beta-estradiol [endoplasmic reticulum]. HMR_8906, no gene assigned.
- leukotriene A4 [cytosol] <=> leukotriene A4 [endoplasmic reticulum]. HMR_8914, no gene assigned.
- leukotriene B4 [cytosol] <=> leukotriene B4 [endoplasmic reticulum]. HMR_8915, no gene assigned.
- mannose [endoplasmic reticulum] => mannose [cytosol]. HMR_8919, no gene assigned.
- etiocholanolone [cytosol] <=> etiocholanolone [endoplasmic reticulum]. HMR 9177, no gene assigned.
- 1,2-diacylglycerol-LD-PE pool [endoplasmic reticulum] => 1,2-diacylglycerol-LD-PE pool [cytosol]. HMR 9625, no gene assigned.
- sulfate [endoplasmic reticulum] <=> sulfate [cytosol]. HMR 9626, no gene assigned.
- LacCer pool [endoplasmic reticulum] <=> LacCer pool [cytosol]. HMR 9627, no gene assigned.
- GSSG [endoplasmic reticulum] <=> GSSG [cytosol]. HMR 9628, no gene assigned.
- gpi_sig [endoplasmic reticulum] <=> gpi_sig [cytosol]. HMR 9629, no gene assigned.
- m3gacpail_prot heparan sulfate [endoplasmic reticulum] <=> m3gacpail_prot heparan sulfate [cytosol]. HMR 9630, no gene assigned.
- mem2emgacpail_prot heparan sulfate [endoplasmic reticulum] <=> mem2emgacpail_prot heparan sulfate [cytosol]. HMR 9631, no gene assigned.
- dem2emgacpail_prot heparan sulfate [endoplasmic reticulum] <=> dem2emgacpail_prot heparan sulfate [cytosol]. HMR_9632, no gene assigned.
- dgpi_prot heparan sulfate [endoplasmic reticulum] <=> dgpi_prot heparan sulfate [cytosol]. HMR_9633, no gene assigned.
- ethanolamine-phosphate [endoplasmic reticulum] <=> ethanolamine-phosphate [cytosol]. HMR 9634, no gene assigned.
- deoxycholoyl-CoA [endoplasmic reticulum] <=> deoxycholoyl-CoA [cytosol]. HMR 9716, no gene assigned.
- phosphatidate-LD-PC pool [endoplasmic reticulum] => phosphatidate-LD-PC pool [cytosol]. HMR_9724, no gene assigned.
- glycophosphatidylinositol-(GPI)-anchored-protein-precursor [endoplasmic reticulum] <=> glycophosphatidylinositol-(GPI)-anchored-protein-precursor [cytosol]. HMR_9732, no gene assigned.
- lithocholate [cytosol] <=> lithocholate [endoplasmic reticulum]. HMR_8973, no gene assigned.
- choloyl-CoA [cytosol] <=> choloyl-CoA [endoplasmic reticulum]. HMR_9835, no gene assigned.
- NH3 [endoplasmic reticulum] <=> NH3 [cytosol]. HMR_9848, no gene assigned.
- apoB48 [cytosol] => apoB48 [endoplasmic reticulum]. HMR_9876, no gene assigned.
- 7alpha,12alpha-dihydroxycholest-4-en-3-one [endoplasmic reticulum] + 2 ATP [endoplasmic reticulum] + 2 H2O [endoplasmic reticulum] => 7alpha,12alpha-dihydroxycholest-4-en-3-one [cytosol] + 2 ADP [endoplasmic reticulum] + 2 Pi [endoplasmic reticulum]. HMR_1592, no gene assigned.
- 7alpha,12alpha-dihydroxycholest-4-en-3-one [cytosol] <=> 7alpha,12alpha-dihydroxycholest-4-en-3-one [endoplasmic reticulum]. HMR_1593, no gene assigned.

Subsystem: Transport, endoplasmic reticular